UDP-alpha-D-glucuronate biosynthesis in Rhodanobacter denitrificans

Class: Nucleotide-sugar biosynthesis. Proteins placed by automatic annotation (unreviewed entries).

Sub-pathway: UDP-alpha-D-glucuronate from UDP-alpha-D-glucose
Step 1 of 1: UDP-glucose 6-dehydrogenase (EC 1.1.1.22). Genes: R2APBS1_2246 (M4NEX0), DEO45_03460 (A0A368KH74)
  UDP-alpha-D-glucose + 2 NAD(+) + H2O = UDP-alpha-D-glucuronate + 2 NADH + 3 H(+) [RHEA:23596]
